# Flagellar assembly - Myroides odoratus
KEGG pathway moa02040
Organism: Myroides odoratus (Prokaryotes > Bacteria > Bacteroidota > Myroides)
Projected from a reference pathway through KEGG orthologs, so not all of it need apply to this organism.
Class: Cellular Processes > Cell motility

Genes
I6I89_03575: OmpA family protein [K02557]
I6I89_17255: OmpA family protein [K02557]
I6I89_00310: sigma-70 family RNA polymerase sigma factor [K03086]
rpoN (I6I89_14295): RNA polymerase factor sigma-54 [K03092]
